Protein homeostasis > proteolysis > metallopeptidase activities > M16 families > peptidase (Nardilysin-like)
Prasinoderma coloniale, MapMan bin assignment (PLAZA 5.0)

Identifier: 19.4.5.4.2
Parent bin: Protein homeostasis > proteolysis > metallopeptidase activities > M16 families

Genes assigned to this bin (2):
- PRCOL_00003896
- PRCOL_00006552
